Organism: Streptomyces liliifuscus. Proteins placed by automatic annotation (unreviewed entries).

Sub-pathway: L-histidine from 5-phospho-alpha-D-ribose 1-diphosphate
Step 1 of 9: ATP phosphoribosyltransferase (EC 2.4.2.17). Genes: hisG (JEQ17_38580, A0A7T7L1I0)
  1-(5-phospho-beta-D-ribosyl)-ATP + diphosphate = 5-phospho-alpha-D-ribose 1-diphosphate + ATP [RHEA:18473]
Step 2 of 9: phosphoribosyl-ATP diphosphatase (EC 3.6.1.31). Genes: hisE (JEQ17_38575, A0A7T7L1H0)
  1-(5-phospho-beta-D-ribosyl)-ATP + H2O = 1-(5-phospho-beta-D-ribosyl)-5'-AMP + diphosphate + H(+) [RHEA:22828]
Step 3 of 9: phosphoribosyl-AMP cyclohydrolase (EC 3.5.4.19); phosphoribosyl-ATP diphosphatase (EC 3.6.1.31). Genes: hisI (JEQ17_34260, A0A7T7RER8)
  1-(5-phospho-beta-D-ribosyl)-5'-AMP + H2O = 1-(5-phospho-beta-D-ribosyl)-5-[(5-phospho-beta-D-ribosylamino)methylideneamino]imidazole-4-carboxamide [RHEA:20049]
  1-(5-phospho-beta-D-ribosyl)-ATP + H2O = 1-(5-phospho-beta-D-ribosyl)-5'-AMP + diphosphate + H(+) [RHEA:22828]
Step 4 of 9: 1-(5-phosphoribosyl)-5-[(5-phosphoribosylamino)methylideneamino]imidazole-4-carboxamide isomerase (EC 5.3.1.16); phosphoribosylanthranilate isomerase (EC 5.3.1.24). Genes: priA (JEQ17_34230, A0A7T7L034)
  1-(5-phospho-beta-D-ribosyl)-5-[(5-phospho-beta-D-ribosylamino)methylideneamino]imidazole-4-carboxamide = 5-[(5-phospho-1-deoxy-D-ribulos-1-ylimino)methylamino]-1-(5-phospho-beta-D-ribosyl)imidazole-4-carboxamide [RHEA:15469]
  N-(5-phospho-beta-D-ribosyl)anthranilate = 1-(2-carboxyphenylamino)-1-deoxy-D-ribulose 5-phosphate [RHEA:21540]
Step 5 of 9: imidazole glycerol-phosphate synthase (EC 4.3.2.10). Genes: hisF (JEQ17_34240, A0A7T7L041)
  5-[(5-phospho-1-deoxy-D-ribulos-1-ylimino)methylamino]-1-(5-phospho-beta-D-ribosyl)imidazole-4-carboxamide + L-glutamine = D-erythro-1-(imidazol-4-yl)glycerol 3-phosphate + 5-amino-1-(5-phospho-beta-D-ribosyl)imidazole-4-carboxamide + L-glutamate + H(+) [RHEA:24793]
Step 5 of 9: imidazole glycerol-phosphate synthase (EC 4.3.2.10); glutaminase (EC 3.5.1.2). Genes: hisH (JEQ17_34225, A0A7T7L030)
  5-[(5-phospho-1-deoxy-D-ribulos-1-ylimino)methylamino]-1-(5-phospho-beta-D-ribosyl)imidazole-4-carboxamide + L-glutamine = D-erythro-1-(imidazol-4-yl)glycerol 3-phosphate + 5-amino-1-(5-phospho-beta-D-ribosyl)imidazole-4-carboxamide + L-glutamate + H(+) [RHEA:24793]
  L-glutamine + H2O = L-glutamate + NH4(+) [RHEA:15889]
Step 6 of 9: imidazoleglycerol-phosphate dehydratase (EC 4.2.1.19). Genes: hisB (JEQ17_34215, A0A7T7L007)
  D-erythro-1-(imidazol-4-yl)glycerol 3-phosphate = 3-(imidazol-4-yl)-2-oxopropyl phosphate + H2O [RHEA:11040]
Step 7 of 9: histidinol-phosphate transaminase (EC 2.6.1.9). Genes: hisC (JEQ17_34210, A0A7T7L009)
  L-histidinol phosphate + 2-oxoglutarate = 3-(imidazol-4-yl)-2-oxopropyl phosphate + L-glutamate [RHEA:23744]
Step 8 of 9: histidinol-phosphatase (EC 3.1.3.15). Genes: hisN (JEQ17_16505, A0A7T7I551)
  L-histidinol phosphate + H2O = L-histidinol + phosphate [RHEA:14465]
Step 9 of 9: histidinol dehydrogenase (EC 1.1.1.23). Genes: hisD (JEQ17_34205, A0A7T7L004)
  L-histidinol + 2 NAD(+) + H2O = L-histidine + 2 NADH + 3 H(+) [RHEA:20641]

Pathway: L-histidine biosynthesis (amino-acid biosynthesis) in Streptomyces liliifuscus.
